Pathway: Histidine metabolism - Dehalogenimonas etheniformans
KEGG pathway deth00340
Organism: Dehalogenimonas etheniformans (Prokaryotes > Bacteria > Chloroflexota > Dehalogenimonas)
The steps and any description are KEGG's general ones. This genome's genes are matched to them by orthology.
Only part of this genome's gene assignments is listed here.
Class: Metabolism > Amino acid metabolism

## Histidine biosynthesis, PRPP => histidine (module M00026, partly present)
(1) 5-Phospho-alpha-D-ribose 1-diphosphate <=> 1-(5-Phospho-D-ribosyl)-ATP. 1-(5-Phospho-D-ribosyl)-ATP + Diphosphate <=> ATP + 5-Phospho-alpha-D-ribose 1-diphosphate (R01071, EC 2.4.2.17). Catalysed by ATP phosphoribosyltransferase: hisG (HX448_05175).
(2) 1-(5-Phospho-D-ribosyl)-ATP => Phosphoribosyl-AMP. Reaction R04035.
(3) Phosphoribosyl-AMP => 5-(5-Phospho-D-ribosylaminoformimino)-1-(5-phosphoribosyl)-imidazole-4-carboxamide. Phosphoribosyl-AMP + H2O <=> 5-(5-Phospho-D-ribosylaminoformimino)-1-(5-phosphoribosyl)-imidazole-4-carboxamide (R04037, EC 3.5.4.19). Catalysed by phosphoribosyl-AMP cyclohydrolase: hisI (HX448_09030).
(4) 5-(5-Phospho-D-ribosylaminoformimino)-1-(5-phosphoribosyl)-imidazole-4-carboxamide <=> N-(5'-Phospho-D-1'-ribulosylformimino)-5-amino-1-(5''-phospho-D-ribosyl)-4-imidazolecarboxamide (R04640, EC 5.3.1.16). Catalysed by phosphoribosylformimino-5-aminoimidazole carboxamide ribotide isomerase: hisA (HX448_09025).
(5) N-(5'-Phospho-D-1'-ribulosylformimino)-5-amino-1-(5''-phospho-D-ribosyl)-4-imidazolecarboxamide => D-erythro-1-(Imidazol-4-yl)glycerol 3-phosphate. N-(5'-Phospho-D-1'-ribulosylformimino)-5-amino-1-(5''-phospho-D-ribosyl)-4-imidazolecarboxamide + L-Glutamine <=> D-erythro-1-(Imidazol-4-yl)glycerol 3-phosphate + 1-(5'-Phosphoribosyl)-5-amino-4-imidazolecarboxamide + L-Glutamate (R04558, EC 4.3.2.10). Catalysed by imidazole glycerol-phosphate synthase subunit HisF: hisF (HX448_06910); imidazole glycerol-phosphate synthase subunit HisH: hisH (HX448_06925).
(6) D-erythro-1-(Imidazol-4-yl)glycerol 3-phosphate => 3-(Imidazol-4-yl)-2-oxopropyl phosphate. D-erythro-1-(Imidazol-4-yl)glycerol 3-phosphate <=> 3-(Imidazol-4-yl)-2-oxopropyl phosphate + H2O (R03457, EC 4.2.1.19). Catalysed by imidazoleglycerol-phosphate dehydratase: hisB (HX448_05190).
(7) 3-(Imidazol-4-yl)-2-oxopropyl phosphate <=> L-Histidinol phosphate. L-Histidinol phosphate + 2-Oxoglutarate <=> 3-(Imidazol-4-yl)-2-oxopropyl phosphate + L-Glutamate (R03243, EC 2.6.1.9). Catalysed by histidinol-phosphate aminotransferase: hisC (HX448_05185).
(8) L-Histidinol phosphate => L-Histidinol. Reaction R03013.
(9) L-Histidinol => L-Histidinal. L-Histidinol + NAD+ <=> L-Histidinal + NADH + H+ (R03012, EC 1.1.1.23). Catalysed by histidinol dehydrogenase: hisD (HX448_05180).
(10) L-Histidinal => L-Histidine. L-Histidinal + H2O + NAD+ <=> L-Histidine + NADH + H+ (R01163, EC 1.1.1.23). Catalysed by histidinol dehydrogenase: hisD.
